Vitamin B6 metabolism - Erwinia billingiae
KEGG pathway ebi00750
Organism: Erwinia billingiae (Prokaryotes > Bacteria > Enterobacteria > Erwinia)
The steps and any description are KEGG's general ones. This genome's genes are matched to them by orthology.
Class: Metabolism > Metabolism of cofactors and vitamins

Pyridoxal phosphate biosynthesis, erythrose-4P => pyridoxal-P (module M00124, complete in this genome)
Step 1: D-Erythrose 4-phosphate <=> 4-Phospho-D-erythronate. D-Erythrose 4-phosphate + NAD+ + H2O <=> 4-Phospho-D-erythronate + NADH + H+ (R01825, EC 1.2.1.72). Catalysed by D-erythrose 4-phosphate dehydrogenase: epd (EbC_36580).
Step 2: 4-Phospho-D-erythronate <=> 2-Oxo-3-hydroxy-4-phosphobutanoate. 4-Phospho-D-erythronate + NAD+ <=> 2-Oxo-3-hydroxy-4-phosphobutanoate + NADH + H+ (R04210, EC 1.1.1.290). Catalysed by erythronate-4-phosphate dehydrogenase: pdxB (EbC_31130).
Step 3: 2-Oxo-3-hydroxy-4-phosphobutanoate <=> O-Phospho-4-hydroxy-L-threonine. O-Phospho-4-hydroxy-L-threonine + 2-Oxoglutarate <=> 2-Oxo-3-hydroxy-4-phosphobutanoate + L-Glutamate (R05085, EC 2.6.1.52). Catalysed by phosphoserine aminotransferase: serC (EbC_15000).
Step 4: O-Phospho-4-hydroxy-L-threonine => 2-Amino-3-oxo-4-phosphonooxybutyrate. O-Phospho-4-hydroxy-L-threonine + NAD+ <=> 2-Amino-3-oxo-4-phosphonooxybutyrate + NADH + H+ (R05681, EC 1.1.1.262). Catalysed by 4-hydroxythreonine-4-phosphate dehydrogenase: pdxA (EbC_06920).
Step 5: 2-Amino-3-oxo-4-phosphonooxybutyrate => 3-Amino-2-oxopropyl phosphate. 2-Amino-3-oxo-4-phosphonooxybutyrate <=> 3-Amino-2-oxopropyl phosphate + CO2 (R07406, EC 1.1.1.262). Catalysed by 4-hydroxythreonine-4-phosphate dehydrogenase: pdxA.
Step 6: 3-Amino-2-oxopropyl phosphate => Pyridoxine phosphate. 3-Amino-2-oxopropyl phosphate + 1-Deoxy-D-xylulose 5-phosphate <=> Pyridoxine phosphate + Orthophosphate + 2 H2O (R05838, EC 2.6.99.2). Catalysed by pyridoxine 5-phosphate synthase: pdxJ (EbC_34090).
Step 7: Pyridoxine phosphate => Pyridoxal phosphate. Pyridoxine phosphate + Oxygen <=> Hydrogen peroxide + Pyridoxal phosphate (R00278, EC 1.4.3.5). Catalysed by pyridoxamine 5'-phosphate oxidase: pdxH (EbC_19320).

Further reactions
O-Phospho-4-hydroxy-L-threonine => 4-Hydroxy-L-threonine. O-Phospho-4-hydroxy-L-threonine + H2O <=> 4-Hydroxy-L-threonine + Orthophosphate (R05086, EC 4.2.3.1). Catalysed by threonine synthase: thrC (EbC_06620).
Pyridoxine <=> Pyridoxal. Pyridoxine + NADP+ <=> Pyridoxal + NADPH + H+ (R01708, EC 1.1.1.65). Catalysed by pyridoxine 4-dehydrogenase: EbC_12060.
Pyridoxal => Pyridoxal phosphate. ATP + Pyridoxal <=> ADP + Pyridoxal phosphate (R00174, EC 2.7.1.35). Catalysed by pyridoxine kinase: pdxY (EbC_19340).
Pyridoxine <=> Pyridoxal. Pyridoxine + Oxygen <=> Pyridoxal + Hydrogen peroxide (R01711, EC 1.4.3.5). Catalysed by pyridoxamine 5'-phosphate oxidase: pdxH.
Pyridoxine => Pyridoxine phosphate. ATP + Pyridoxine <=> ADP + Pyridoxine phosphate (R01909, EC 2.7.1.35). Catalysed by pyridoxine kinase: pdxY.
Pyridoxamine phosphate => Pyridoxal phosphate. Pyridoxamine phosphate + H2O + Oxygen <=> Pyridoxal phosphate + Ammonia + Hydrogen peroxide (R00277, EC 1.4.3.5). Catalysed by pyridoxamine 5'-phosphate oxidase: pdxH.
Pyridoxamine <=> Pyridoxal. Pyridoxamine + H2O + Oxygen <=> Pyridoxal + Ammonia + Hydrogen peroxide (R01710, EC 1.4.3.5). Catalysed by pyridoxamine 5'-phosphate oxidase: pdxH.
Pyridoxamine => Pyridoxamine phosphate. ATP + Pyridoxamine <=> ADP + Pyridoxamine phosphate (R02493, EC 2.7.1.35). Catalysed by pyridoxine kinase: pdxY.

Modules complete in this genome
Pyridoxal phosphate biosynthesis, erythrose-4P => pyridoxal-P (M00124)
